Organism: Prasinoderma coloniale
Source: MapMan bin assignment (PLAZA 5.0)

I catalytic components (2):
PRCOL_00005406, PRCOL_00002321

II catalytic components (2):
PRCOL_00001694, PRCOL_00006783

III catalytic components (2):
PRCOL_00001662, PRCOL_00004652

I-V shared regulatory components (10):
PRCOL_00000204, PRCOL_00001275, PRCOL_00001299, PRCOL_00001769, PRCOL_00001819, PRCOL_00003323, PRCOL_00004893, PRCOL_00005897, PRCOL_00006868, PRCOL_00007084

MapMan bin: RNA biosynthesis > DNA-dependent RNA polymerase (Pol) complexes
Identifier: 15.1
Parent bin: RNA biosynthesis
Child terms with annotated genes: RNA biosynthesis > DNA-dependent RNA polymerase (Pol) complexes > Pol I catalytic components (2); RNA biosynthesis > DNA-dependent RNA polymerase (Pol) complexes > Pol II catalytic components (2); RNA biosynthesis > DNA-dependent RNA polymerase (Pol) complexes > Pol III catalytic components (2); RNA biosynthesis > DNA-dependent RNA polymerase (Pol) complexes > Pol I-V shared regulatory components (10)
